L-leucine biosynthesis in Paenibacillus xylanilyticus

Class: Amino-acid biosynthesis. Proteins placed by automatic annotation (unreviewed entries).

Sub-pathway: L-leucine from 3-methyl-2-oxobutanoate
Step 1 of 4: 2-isopropylmalate synthase (EC 2.3.3.13). Genes: leuA (HP552_32730, A0A7Y6C3N4)
  3-methyl-2-oxobutanoate + acetyl-CoA + H2O = (2S)-2-isopropylmalate + CoA + H(+) [RHEA:21524]
Step 2 of 4: 3-isopropylmalate dehydratase (EC 4.2.1.33). Genes: leuC (HP552_23980, A0A7Y6EVI5), leuD (HP552_23985, A0A7Y6EXW9)
  (2R,3S)-3-isopropylmalate = (2S)-2-isopropylmalate [RHEA:32287]
Step 3 of 4: 3-isopropylmalate dehydrogenase (EC 1.1.1.85). Genes: leuB (HP552_32740, A0A7Y6EZJ7)
  (2R,3S)-3-isopropylmalate + NAD(+) = 4-methyl-2-oxopentanoate + CO2 + NADH [RHEA:32271]
Step 4 of 4: branched-chain-amino-acid transaminase (EC 2.6.1.42). Genes: ilvE (HP552_04215, A0A7Y6BT01)
  L-leucine + 2-oxoglutarate = 4-methyl-2-oxopentanoate + L-glutamate [RHEA:18321]
  L-valine + 2-oxoglutarate = 3-methyl-2-oxobutanoate + L-glutamate [RHEA:24813]
  L-isoleucine + 2-oxoglutarate = (S)-3-methyl-2-oxopentanoate + L-glutamate [RHEA:24801]

Not placed at a step:
Other members. Genes: HP552_25650 (A0A7Y6C2J1)
